DTDP-L-rhamnose biosynthesis in Hymenobacter coccineus

Class: Carbohydrate biosynthesis. Proteins placed by automatic annotation (unreviewed entries).

Member: dTDP-4-dehydrorhamnose 3,5-epimerase (EC 5.1.3.13). Genes: BEN49_05545 (A0A1G1TJN3), BEN49_04280 (A0A1G1TLQ5)
  dTDP-4-dehydro-6-deoxy-alpha-D-glucose = dTDP-4-dehydro-beta-L-rhamnose [RHEA:16969]
Member: dTDP-4-dehydrorhamnose reductase (EC 1.1.1.133). Genes: BEN49_14115 (A0A1G1SUG7), BEN49_02305 (A0A1G1SVR6)
  dTDP-beta-L-rhamnose + NADP(+) = dTDP-4-dehydro-beta-L-rhamnose + NADPH + H(+) [RHEA:21796]
